Pathway: Fructose and mannose metabolism - Isorropodon fossajaponicum endosymbiont
KEGG pathway ifo00051
Organism: Isorropodon fossajaponicum endosymbiont (Prokaryotes > Bacteria > other Gammaproteobacteria > unclassified Gammaproteobacteria)
Genes are placed on KEGG's reference pathway by orthology. The organism may not use every step.
Class: Metabolism > Carbohydrate metabolism

## GDP-Man biosynthesis, Fru-6P => GDP-Man (module M01000, complete in this genome)
1. D-Fructose 6-phosphate <=> D-Mannose 6-phosphate. D-Mannose 6-phosphate <=> D-Fructose 6-phosphate (R00772, EC 5.3.1.8). Catalysed by mannose-1-phosphate guanylyltransferase / mannose-6-phosphate isomerase: manC (CVFO_1366).
2. D-Mannose 6-phosphate <=> D-Mannose 1-phosphate (R01818, EC 5.4.2.8). Catalysed by phosphomannomutase / phosphoglucomutase: pgm (CVFO_0451).
3. D-Mannose 1-phosphate => GDP-mannose. GTP + D-Mannose 1-phosphate <=> Diphosphate + GDP-mannose (R00885, EC 2.7.7.13). Catalysed by mannose-1-phosphate guanylyltransferase / mannose-6-phosphate isomerase: manC.

## GDP-L-Fuc biosynthesis, GDP-Man => GDP-L-Fuc (module M01016, complete in this genome)
1. GDP-mannose => GDP-4-dehydro-6-deoxy-D-mannose. GDP-mannose <=> GDP-4-dehydro-6-deoxy-D-mannose + H2O (R00888, EC 4.2.1.47). Catalysed by GDPmannose 4,6-dehydratase: gmd (CVFO_1365).
2. GDP-4-dehydro-6-deoxy-D-mannose => GDP-L-fucose. GDP-L-fucose + NADP+ <=> GDP-4-dehydro-6-deoxy-D-mannose + NADPH + H+ (R05692, EC 1.1.1.271). Catalysed by GDP-L-fucose synthase: fcl (CVFO_1364).

## Further reactions
* D-Fructose 6-phosphate => D-Fructose 1,6-bisphosphate. ATP + D-Fructose 6-phosphate <=> ADP + D-Fructose 1,6-bisphosphate (R00756, EC 2.7.1.11). Catalysed by ATP-dependent phosphofructokinase / diphosphate-dependent phosphofructokinase: pfkA (CVFO_0399).
* D-Fructose 6-phosphate <=> D-Fructose 1,6-bisphosphate. Diphosphate + D-Fructose 6-phosphate <=> Orthophosphate + D-Fructose 1,6-bisphosphate (R00764, EC 2.7.1.90). Catalysed by ATP-dependent phosphofructokinase / diphosphate-dependent phosphofructokinase: pfkA.
* D-Fructose 1,6-bisphosphate <=> D-Glyceraldehyde 3-phosphate. D-Fructose 1,6-bisphosphate <=> Glycerone phosphate + D-Glyceraldehyde 3-phosphate (R01068, EC 4.1.2.13). Catalysed by fructose-bisphosphate aldolase, class II: fbaA (CVFO_0369).
* D-Fructose 1-phosphate <=> Glycerone phosphate + D-Glyceraldehyde (R02568, EC 4.1.2.13). Catalysed by fructose-bisphosphate aldolase, class II: fbaA.

## Modules complete in this genome
* GDP-L-Fuc biosynthesis, GDP-Man => GDP-L-Fuc (M01016)
* GDP-Man biosynthesis, Fru-6P => GDP-Man (M01000)
